EMBL GEMs Thermonema rossianum DSM 10300: Glycine, serine, alanine, and threonine metabolism
Organism: Thermonema rossianum DSM 10300
4 reactions and 3 genes.
The model file names no subsystems; reactions are grouped by the subsystem or pathway that their identifiers have in BiGG, VMH, KEGG or MetaCyc, so a group may be only a fragment of its pathway.

1. Glycine C acetyltransferase  irreversible (GLYATi), EC 2.3.1.37
   L-2-Amino-3-oxobutanoate + CoA → Acetyl-CoA + Glycine  (cytosol)
   Genes: WP_038030641.1

2. HSDx, EC 1.1.1.3
   L-Homoserine + NAD+ ⇌ L-Aspartate 4-semialdehyde + H+ + NADH  (cytosol)
   Genes: WP_051633267.1

3. L-allo-Threonine Aldolase (THRA2i), EC 4.1.2.5
   L-Allo-threonine → Acetaldehyde + Glycine  (cytosol)
   Genes: WP_038031739.1

4. Threonine aldolase (THRAi), EC 4.1.2.5
   L-Threonine → Acetaldehyde + Glycine  (cytosol)
   Genes: WP_038031739.1